Phosphotransferase system (PTS) - Algimonas porphyrae
KEGG pathway apop02060
Organism: Algimonas porphyrae (Prokaryotes > Bacteria > Alphaproteobacteria > Algimonas)
Genes are placed on KEGG's reference pathway by orthology. The organism may not use every step.
Only part of this genome's gene assignments is listed here.
Class: Environmental Information Processing > Membrane transport

[Genes]
* ptsP (AB6B39_14960): phosphotransferase system, enzyme I, PtsP [K08484; EC 2.7.3.9]
